Molybdopterin biosynthesis in Aspergillus novoparasiticus

Class: Cofactor biosynthesis. Proteins placed by automatic annotation (unreviewed entries).

Member: molybdopterin synthase (EC 2.8.1.12). Genes: cnxH (BDV33DRAFT_184246, A0A5N6E8M1)
  2 [molybdopterin-synthase sulfur-carrier protein]-C-terminal-Gly-aminoethanethioate + cyclic pyranopterin phosphate + H2O = molybdopterin + 2 [molybdopterin-synthase sulfur-carrier protein]-C-terminal Gly-Gly + 2 H(+) [RHEA:26333]
Member: molybdopterin molybdotransferase (EC 2.10.1.1); molybdopterin adenylyltransferase (EC 2.7.7.75). Genes: BDV33DRAFT_209967 (A0A5N6E8J8), BDV33DRAFT_100506 (A0A5N6ERP6), BDV33DRAFT_104592 (A0A5N6ESX1)
  adenylyl-molybdopterin + molybdate = Mo-molybdopterin + AMP + H(+) [RHEA:35047]
  molybdopterin + ATP + H(+) = adenylyl-molybdopterin + diphosphate [RHEA:31331]
Member: molybdopterin-synthase adenylyltransferase (EC 2.7.7.80); molybdopterin synthase sulfurtransferase (EC 2.8.1.11). Genes: uba4 (BDV33DRAFT_1421, A0A5N6FA19)
  [molybdopterin-synthase sulfur-carrier protein]-C-terminal Gly-Gly + ATP + H(+) = [molybdopterin-synthase sulfur-carrier protein]-C-terminal Gly-Gly-AMP + diphosphate [RHEA:43616]
  [molybdopterin-synthase sulfur-carrier protein]-C-terminal Gly-Gly-AMP + S-sulfanyl-L-cysteinyl-[cysteine desulfurase] + AH2 = [molybdopterin-synthase sulfur-carrier protein]-C-terminal-Gly-aminoethanethioate + L-cysteinyl-[cysteine desulfurase] + A + AMP + 2 H(+) [RHEA:48612]
Member: cyclic pyranopterin monophosphate synthase (EC 4.6.1.17); GTP 3',8-cyclase (EC 4.1.99.22). Genes: BDV33DRAFT_164725 (A0A5N6F4M5)
  (8S)-3',8-cyclo-7,8-dihydroguanosine 5'-triphosphate = cyclic pyranopterin phosphate + diphosphate [RHEA:49580]
  GTP + AH2 + S-adenosyl-L-methionine = (8S)-3',8-cyclo-7,8-dihydroguanosine 5'-triphosphate + 5'-deoxyadenosine + L-methionine + A + H(+) [RHEA:49576]
Other members. Genes: cnxG (BDV33DRAFT_51745, A0A5N6E8T7)
